A KEGG organism pathway
Organism: Porcisia hertigi (Eukaryotes > Protists > Euglenozoa > Kinetoplasts)
Projected from a reference pathway through KEGG orthologs, so not all of it need apply to this organism.

Reaction sequence 1:
(1) Pyruvate + Thiamin diphosphate => 2-(alpha-Hydroxyethyl)thiamine diphosphate. Pyruvate + Thiamin diphosphate <=> 2-(alpha-Hydroxyethyl)thiamine diphosphate + CO2 (R00014, EC 1.2.4.1). Catalysed by pyruvate dehydrogenase E1 component subunit alpha: JKF63_06617 (94292643); pyruvate dehydrogenase E1 component subunit beta: JKF63_04679 (94290734).
(2) 2-(alpha-Hydroxyethyl)thiamine diphosphate + Enzyme N6-(lipoyl)lysine <=> [Dihydrolipoyllysine-residue acetyltransferase] S-acetyldihydrolipoyllysine + Thiamin diphosphate (R03270, EC 1.2.4.1). Catalysed by pyruvate dehydrogenase E1 component subunit alpha: JKF63_06617; pyruvate dehydrogenase E1 component subunit beta: JKF63_04679.
(3) [Dihydrolipoyllysine-residue acetyltransferase] S-acetyldihydrolipoyllysine <=> Acetyl-CoA + Enzyme N6-(dihydrolipoyl)lysine. Acetyl-CoA + Enzyme N6-(dihydrolipoyl)lysine <=> CoA + [Dihydrolipoyllysine-residue acetyltransferase] S-acetyldihydrolipoyllysine (R02569, EC 2.3.1.12). Catalysed by pyruvate dehydrogenase E2 component (dihydrolipoyllysine-residue acetyltransferase): JKF63_00265 (94286394), JKF63_05028 (94291075).
* Alternative to steps 1-3: Pyruvate => Acetyl-CoA. Pyruvate + CoA + NAD+ <=> Acetyl-CoA + CO2 + NADH + H+ (R00209, EC 1.2.1.104). Catalysed by pyruvate dehydrogenase E1 component subunit alpha: JKF63_06617; pyruvate dehydrogenase E1 component subunit beta: JKF63_04679; dihydrolipoyl dehydrogenase: JKF63_00491 (94286619), JKF63_02701 (94288802), JKF63_03974 (94290047), JKF63_03975 (94290048); pyruvate dehydrogenase E2 component (dihydrolipoyllysine-residue acetyltransferase): JKF63_00265, JKF63_05028.
(4) Enzyme N6-(dihydrolipoyl)lysine <=> Enzyme N6-(lipoyl)lysine. Enzyme N6-(dihydrolipoyl)lysine + NAD+ <=> Enzyme N6-(lipoyl)lysine + NADH + H+ (R07618, EC 1.8.1.4). Catalysed by dihydrolipoyl dehydrogenase: JKF63_00491, JKF63_02701, JKF63_03974, JKF63_03975.

Further reactions:
* Pyruvate <=> Phosphoenolpyruvate. ATP + Pyruvate + Orthophosphate <=> AMP + Phosphoenolpyruvate + Diphosphate (R00206, EC 2.7.9.1). Catalysed by pyruvate, orthophosphate dikinase: JKF63_07045 (94293066).
* Oxaloacetate <=> (S)-Malate. (S)-Malate + NAD+ <=> Oxaloacetate + NADH + H+ (R00342, EC 1.1.1.37). Catalysed by malate dehydrogenase: JKF63_03722 (94289798); malate dehydrogenase: JKF63_01615 (94287738), JKF63_05789 (94291820).
* Phosphoenolpyruvate => Pyruvate. ATP + Pyruvate <=> ADP + Phosphoenolpyruvate (R00200, EC 2.7.1.40). Catalysed by pyruvate kinase: JKF63_01004 (94287130), JKF63_01005 (94287131).
* Acetyl phosphate => Acetate. Acetyl phosphate + H2O <=> Acetate + Orthophosphate (R00317, EC 3.6.1.7). Catalysed by acylphosphatase: JKF63_04703 (94290758).
* Acetate <=> Acetyl adenylate. ATP + Acetate <=> Diphosphate + Acetyl adenylate (R00316, EC 6.2.1.1). Catalysed by acetyl-CoA synthetase: JKF63_04818 (94290869), JKF63_04845 (94290894).
* Acetyl adenylate <=> Acetyl-CoA. Acetyl adenylate + CoA <=> AMP + Acetyl-CoA (R00236, EC 6.2.1.1). Catalysed by acetyl-CoA synthetase: JKF63_04818, JKF63_04845.
* (S)-Malate <=> Pyruvate. (S)-Malate + NAD+ <=> Pyruvate + CO2 + NADH + H+ (R00214, EC 1.1.1.38). Catalysed by malate dehydrogenase (oxaloacetate-decarboxylating): JKF63_05556 (94291590).
* Acetyl-CoA => Malonyl-CoA. ATP + Acetyl-CoA + HCO3- <=> ADP + Orthophosphate + Malonyl-CoA (R00742, EC 6.4.1.2). Catalysed by acetyl-CoA carboxylase / biotin carboxylase 1: JKF63_04004 (94290077).
* (R)-Lactate => Pyruvate. (R)-Lactate + 2 Ferricytochrome c <=> Pyruvate + 2 Ferrocytochrome c + 2 H+ (R00197, EC 1.1.2.4). Catalysed by D-lactate dehydrogenase (cytochrome): JKF63_00650 (94286778), JKF63_03381 (94289461).
* Oxaloacetate <=> Phosphoenolpyruvate. ATP + Oxaloacetate <=> ADP + Phosphoenolpyruvate + CO2 (R00341, EC 4.1.1.49). Catalysed by phosphoenolpyruvate carboxykinase (ATP): JKF63_03358 (94289439).
* Phosphoenolpyruvate => Pyruvate. Nucleoside triphosphate + Pyruvate <=> NDP + Phosphoenolpyruvate (R02320, EC 2.7.1.40). Catalysed by pyruvate kinase: JKF63_01004, JKF63_01005.
* (S)-Malate <=> Fumarate. (S)-Malate <=> Fumarate + H2O (R01082, EC 4.2.1.2). Catalysed by fumarate hydratase, class I: JKF63_00478 (94286606), JKF63_01562 (94287685).
* Ethanol <=> Acetaldehyde. Ethanol + NADP+ <=> Acetaldehyde + NADPH + H+ (R00746, EC 1.1.1.2). Catalysed by alcohol dehydrogenase (NADP+): JKF63_04801 (94290852).
* Acetaldehyde <=> Acetate. Acetaldehyde + NAD+ + H2O <=> Acetate + NADH + H+ (R00710, EC 1.2.1.3). Catalysed by aldehyde dehydrogenase (NAD+): JKF63_04613 (94290672).
* (R)-S-Lactoylglutathione => (R)-Lactate. (R)-S-Lactoylglutathione + H2O <=> Glutathione + (R)-Lactate (R01736, EC 3.1.2.6). Catalysed by hydroxyacylglutathione hydrolase: JKF63_07468 (94293482).
* (R)-S-Lactoylglutathione <=> Methylglyoxal. (R)-S-Lactoylglutathione <=> Glutathione + Methylglyoxal (R02530, EC 4.4.1.5). Catalysed by lactoylglutathione lyase: JKF63_01301 (94287425).

The pathway described above: Pyruvate metabolism - Porcisia hertigi
KEGG pathway phet00620
Class: Metabolism > Carbohydrate metabolism

Modules complete in this genome:
* Pyruvate oxidation, pyruvate => acetyl-CoA (M00307)
